A KEGG organism pathway
Organism: Paludisphaera borealis (Prokaryotes > Bacteria > Planctomycetota > Paludisphaera)
Derived from the reference map by orthology, which does not show that the pathway is active here.

## Reaction sequence 1 (genes listed for only part of it)
Step 1: Malonyl-[acyl-carrier protein] => Malonyl-[acp] methyl ester. Reaction R09543. No gene is listed for this step.
Step 2: Malonyl-[acp] methyl ester => 3-Ketoglutaryl-[acp] methyl ester. Malonyl-[acp] methyl ester + Malonyl-[acyl-carrier protein] <=> 3-Ketoglutaryl-[acp] methyl ester + CO2 + Acyl-carrier protein (R10115, EC 2.3.1.179). Catalysed by 3-oxoacyl-[acyl-carrier-protein] synthase II: fabF_1 (BSF38_01249), fabF_4 (BSF38_02156), fabF_6 (BSF38_05069), fabF_7 (BSF38_05255), fabF_2 (BSF38_01849), fabF_3 (BSF38_01850), fabF_5 (BSF38_02697).
Step 3: 3-Ketoglutaryl-[acp] methyl ester => 3-Hydroxyglutaryl-[acp] methyl ester. 3-Ketoglutaryl-[acp] methyl ester + NADPH + H+ <=> 3-Hydroxyglutaryl-[acp] methyl ester + NADP+ (R10116, EC 1.1.1.100). Catalysed by 3-oxoacyl-[acyl-carrier protein] reductase: fabG_1 (BSF38_00170), fabG_2 (BSF38_02047), fabG_5 (BSF38_02775), fabG_7 (BSF38_04229), gdhI_2 (BSF38_03360), fabG_4 (BSF38_02695).
Step 4: 3-Hydroxyglutaryl-[acp] methyl ester => Enoylglutaryl-[acp] methyl ester. 3-Hydroxyglutaryl-[acp] methyl ester <=> Enoylglutaryl-[acp] methyl ester + H2O (R10117, EC 4.2.1.59). Catalysed by 3-hydroxyacyl-[acyl-carrier-protein] dehydratase: fabZ_1 (BSF38_01222), fabZ_2 (BSF38_01851), fabZ_3 (BSF38_01853).
Step 5: Enoylglutaryl-[acp] methyl ester => Glutaryl-[acp] methyl ester. Enoylglutaryl-[acp] methyl ester + NADPH + H+ <=> Glutaryl-[acp] methyl ester + NADP+ (R10118, EC 1.3.1.10). Catalysed by enoyl-[acyl-carrier protein] reductase I: fabI (BSF38_00739).
Step 6: Glutaryl-[acp] methyl ester => 3-Ketopimeloyl-[acp] methyl ester. Glutaryl-[acp] methyl ester + Malonyl-[acyl-carrier protein] <=> 3-Ketopimeloyl-[acp] methyl ester + CO2 + Acyl-carrier protein (R10119, EC 2.3.1.179). Catalysed by 3-oxoacyl-[acyl-carrier-protein] synthase II: fabF_1, fabF_4, fabF_6, fabF_7, fabF_2, fabF_3, fabF_5.
Step 7: 3-Ketopimeloyl-[acp] methyl ester => 3-Hydroxypimeloyl-[acp] methyl ester. 3-Ketopimeloyl-[acp] methyl ester + NADPH + H+ <=> 3-Hydroxypimeloyl-[acp] methyl ester + NADP+ (R10120, EC 1.1.1.100). Catalysed by 3-oxoacyl-[acyl-carrier protein] reductase: fabG_1, fabG_2, fabG_5, fabG_7, gdhI_2, fabG_4.
Step 8: 3-Hydroxypimeloyl-[acp] methyl ester => Enoylpimeloyl-[acp] methyl ester. 3-Hydroxypimeloyl-[acp] methyl ester <=> Enoylpimeloyl-[acp] methyl ester + H2O (R10121, EC 4.2.1.59). Catalysed by 3-hydroxyacyl-[acyl-carrier-protein] dehydratase: fabZ_1, fabZ_2, fabZ_3.
Step 9: Enoylpimeloyl-[acp] methyl ester => Pimeloyl-[acyl-carrier protein] methyl ester. Enoylpimeloyl-[acp] methyl ester + NADPH + H+ <=> Pimeloyl-[acyl-carrier protein] methyl ester + NADP+ (R10122, EC 1.3.1.10). Catalysed by enoyl-[acyl-carrier protein] reductase I: fabI.
Step 10: Pimeloyl-[acyl-carrier protein] methyl ester => Pimeloyl-[acyl-carrier protein]. Reaction R09725. No gene is listed for this step.

## Further reactions
  Biotin => Biotinyl-5'-AMP. ATP + Biotin <=> Diphosphate + Biotinyl-5'-AMP (R01074, EC 6.3.4.15). Catalysed by BirA family transcriptional regulator, biotin operon repressor / biotin---[acetyl-CoA-carboxylase] ligase: birA_2 (BSF38_03769), birA_1 (BSF38_03143).
  Biotinyl-5'-AMP => Holo-[carboxylase]. Biotinyl-5'-AMP + Apo-[carboxylase] <=> AMP + Holo-[carboxylase] (R05145, EC 6.3.4.15). Catalysed by BirA family transcriptional regulator, biotin operon repressor / biotin---[acetyl-CoA-carboxylase] ligase: birA_2, birA_1.

This pathway is Biotin metabolism - Paludisphaera borealis.
KEGG pathway pbor00780
Class: Metabolism > Metabolism of cofactors and vitamins
